Organism: Homo sapiens

Components:
- ENTPD5 (Nucleoside diphosphate phosphatase ENTPD5, UniProt O75356)
- BCHE (Cholinesterase, UniProt P06276)
- LOXL1 (Lysyl oxidase homolog 1, UniProt Q08397)
- LTBP1 (Latent-transforming growth factor beta-binding protein 1, UniProt Q14766)
- MANEAL (Glycoprotein endo-alpha-1,2-mannosidase-like protein, UniProt Q5VSG8)
- PRIMA1 (Proline-rich membrane anchor 1, UniProt Q86XR5)

hu.MAP: huMAP3_08907.1
Evidence: machine learning method evidence used in automatic assertion (ECO:0008004)

Complex: Predicted complex BCHE-ENTPD5-LOXL1-LTBP1 and others
Complex Portal accession: CPX-21174